A KEGG organism pathway
Organism: Lysinibacillus sp. B2A1 (Prokaryotes > Bacteria > Bacilli > Lysinibacillus)
The steps and any description are KEGG's general ones. This genome's genes are matched to them by orthology.

Reactions
3-Hydroxy-3-(4-methylpent-3-en-1-yl)glutaryl-CoA => 7-Methyl-3-oxo-6-octenoyl-CoA. 3-Hydroxy-3-(4-methylpent-3-en-1-yl)glutaryl-CoA <=> 7-Methyl-3-oxo-6-octenoyl-CoA + Acetate (R08090, EC 4.1.3.4). Catalysed by hydroxymethylglutaryl-CoA lyase: C3943_02870.
7-Methyl-3-oxo-6-octenoyl-CoA => 5-Methylhex-4-enoyl-CoA. 7-Methyl-3-oxo-6-octenoyl-CoA + CoA <=> 5-Methylhex-4-enoyl-CoA + Acetyl-CoA (R08091, EC 2.3.1.16). Catalysed by acetyl-CoA acyltransferase: C3943_08555, C3943_21425.
(2E)-5-Methylhexa-2,4-dienoyl-CoA => 3-Hydroxy-5-methylhex-4-enoyl-CoA. (2E)-5-Methylhexa-2,4-dienoyl-CoA + H2O <=> 3-Hydroxy-5-methylhex-4-enoyl-CoA (R08093, EC 4.2.1.17). Catalysed by enoyl-CoA hydratase: C3943_00215.
5-Methyl-3-oxo-4-hexenoyl-CoA => 3-Methylcrotonyl-CoA. 5-Methyl-3-oxo-4-hexenoyl-CoA + CoA <=> 3-Methylcrotonyl-CoA + Acetyl-CoA (R08095, EC 2.3.1.16). Catalysed by acetyl-CoA acyltransferase: C3943_08555, C3943_21425.
cis-2-Methyl-5-isopropylhexa-2,5-dienoyl-CoA => 3-Hydroxy-2,6-dimethyl-5-methylene-heptanoyl-CoA. cis-2-Methyl-5-isopropylhexa-2,5-dienoyl-CoA + H2O <=> 3-Hydroxy-2,6-dimethyl-5-methylene-heptanoyl-CoA (R06411, EC 4.2.1.17). Catalysed by enoyl-CoA hydratase: C3943_00215.
trans-2-Methyl-5-isopropylhexa-2,5-dienoyl-CoA => 3-Hydroxy-2,6-dimethyl-5-methylene-heptanoyl-CoA. trans-2-Methyl-5-isopropylhexa-2,5-dienoyl-CoA + H2O <=> 3-Hydroxy-2,6-dimethyl-5-methylene-heptanoyl-CoA (R06412, EC 4.2.1.17). Catalysed by enoyl-CoA hydratase: C3943_00215.

This pathway is Pinene, camphor and geraniol degradation - Lysinibacillus sp. B2A1.
KEGG pathway lyb00907
Class: Metabolism > Metabolism of terpenoids and polyketides
